Pathway: Ubiquinone and other terpenoid-quinone biosynthesis - Actinacidiphila bryophytorum
KEGG pathway abry00130
Organism: Actinacidiphila bryophytorum (Prokaryotes > Bacteria > Actinomycetota > Actinacidiphila)
Projected from a reference pathway through KEGG orthologs, so not all of it need apply to this organism.
Class: Metabolism > Metabolism of cofactors and vitamins

Menaquinone biosynthesis, futalosine pathway (module M00930, complete in this genome)
1. Chorismate => 3-[(1-Carboxyvinyl)oxy]benzoate. Chorismate <=> 3-[(1-Carboxyvinyl)oxy]benzoate + H2O (R10666, EC 4.2.1.151). Catalysed by chorismate dehydratase: NYE86_32100.
2. 3-[(1-Carboxyvinyl)oxy]benzoate => 6-Amino-6-deoxyfutalosine. S-Adenosyl-L-methionine + 3-[(1-Carboxyvinyl)oxy]benzoate + H2O <=> 6-Amino-6-deoxyfutalosine + L-Methionine + HCO3- (R10667, EC 2.5.1.120). Catalysed by aminodeoxyfutalosine synthase: mqnE (NYE86_32155).
3. 6-Amino-6-deoxyfutalosine => Futalosine. 6-Amino-6-deoxyfutalosine + H2O <=> Futalosine + Ammonia (R10695, EC 3.5.4.40). Catalysed by aminodeoxyfutalosine deaminase: NYE86_26550.
4. Futalosine => Dehypoxanthine futalosine. Futalosine + H2O <=> Dehypoxanthine futalosine + Hypoxanthine (R08587, EC 3.2.2.26). Catalysed by futalosine hydrolase: NYE86_03785.
5. Dehypoxanthine futalosine => Cyclic dehypoxanthine futalosine. Dehypoxanthine futalosine + S-Adenosyl-L-methionine <=> Cyclic dehypoxanthine futalosine + 5'-Deoxyadenosine + L-Methionine (R08588, EC 1.21.98.1). Catalysed by cyclic dehypoxanthinyl futalosine synthase: mqnC (NYE86_32095).
6. Cyclic dehypoxanthine futalosine => 1,4-Dihydroxy-6-naphthoate. Cyclic dehypoxanthine futalosine <=> 1,4-Dihydroxy-6-naphthoate + Glycerone (R08589, EC 4.1.99.29). Catalysed by 5,8-dihydroxy-2-naphthoate synthase: NYE86_03780.

Further reactions
gamma-Tocopherol => alpha-Tocopherol. S-Adenosyl-L-methionine + gamma-Tocopherol <=> S-Adenosyl-L-homocysteine + alpha-Tocopherol (R07236, EC 2.1.1.95). Catalysed by tocopherol O-methyltransferase: NYE86_02835.
delta-Tocopherol => beta-Tocopherol. delta-Tocopherol + S-Adenosyl-L-methionine <=> beta-Tocopherol + S-Adenosyl-L-homocysteine (R07504, EC 2.1.1.95). Catalysed by tocopherol O-methyltransferase: NYE86_02835.
gamma-Tocotrienol => alpha-Tocotrienol. S-Adenosyl-L-methionine + gamma-Tocotrienol <=> S-Adenosyl-L-homocysteine + alpha-Tocotrienol (R10491, EC 2.1.1.95). Catalysed by tocopherol O-methyltransferase: NYE86_02835.
delta-Tocotrienol => beta-Tocotrienol. S-Adenosyl-L-methionine + delta-Tocotrienol <=> S-Adenosyl-L-homocysteine + beta-Tocotrienol (R10492, EC 2.1.1.95). Catalysed by tocopherol O-methyltransferase: NYE86_02835.
4-Hydroxybenzoate + all-trans-Polyprenyl diphosphate => 4-Hydroxy-3-polyprenylbenzoate. all-trans-Polyprenyl diphosphate + 4-Hydroxybenzoate <=> 4-Hydroxy-3-polyprenylbenzoate + Diphosphate (R05000, EC 2.5.1.39). Catalysed by 4-hydroxybenzoate polyprenyltransferase: NYE86_32180.
2-Methoxy-6-all-trans-polyprenyl-1,4-benzoquinol => 5-Methoxy-2-methyl-3-(all-trans-polyprenyl)benzene-1,4-diol. S-Adenosyl-L-methionine + 2-Methoxy-6-all-trans-polyprenyl-1,4-benzoquinol <=> S-Adenosyl-L-homocysteine + 5-Methoxy-2-methyl-3-(all-trans-polyprenyl)benzene-1,4-diol (R09737, EC 2.1.1.201). Catalysed by demethylmenaquinone methyltransferase / 2-methoxy-6-polyprenyl-1,4-benzoquinol methylase: NYE86_32090.
Demethylmenaquinol => Menaquinol. Demethylmenaquinol + S-Adenosyl-L-methionine <=> Menaquinol + S-Adenosyl-L-homocysteine (R09736, EC 2.1.1.163). Catalysed by demethylmenaquinone methyltransferase / 2-methoxy-6-polyprenyl-1,4-benzoquinol methylase: NYE86_32090.
4-Hydroxy-3-polyprenylbenzoate => 2-Polyprenylphenol. 2-Polyprenylphenol + CO2 <=> 4-Hydroxy-3-polyprenylbenzoate (R04985, EC 4.1.1.98). Catalysed by 4-hydroxy-3-polyprenylbenzoate decarboxylase: NYE86_32185; flavin prenyltransferase: NYE86_32165.
Phylloquinone => Phylloquinol. Phylloquinone + NADH + H+ <=> Phylloquinol + NAD+ (R03816, EC 1.6.5.2). Catalysed by NAD(P)H dehydrogenase (quinone): NYE86_07385, NYE86_11880, NYE86_19640, NYE86_31820.
Menaquinone => Menaquinol. Menaquinone + H+ + NADH <=> Menaquinol + NAD+ (R02964, EC 1.6.5.2). Catalysed by NAD(P)H dehydrogenase (quinone): NYE86_07385, NYE86_11880, NYE86_19640, NYE86_31820.
3-(4-Hydroxyphenyl)pyruvate => Homogentisate. 3-(4-Hydroxyphenyl)pyruvate + Oxygen <=> Homogentisate + CO2 (R02521, EC 1.13.11.27). Catalysed by 4-hydroxyphenylpyruvate dioxygenase: hppD (NYE86_05570).
2-Polyprenyl-6-methoxy-1,4-benzoquinone + S-Adenosyl-L-methionine <=> 2-Polyprenyl-3-methyl-6-methoxy-1,4-benzoquinone + S-Adenosyl-L-homocysteine (R08774). Catalysed by demethylmenaquinone methyltransferase / 2-methoxy-6-polyprenyl-1,4-benzoquinol methylase: NYE86_32090.

Modules complete in this genome
Menaquinone biosynthesis, futalosine pathway (M00930)
